D-alanine biosynthesis in Pseudoramibacter alactolyticus ATCC 23263

Class: Amino-acid biosynthesis. Proteins placed by automatic annotation (unreviewed entries).

Sub-pathway: D-alanine from L-alanine
Step 1 of 1: alanine racemase (EC 5.1.1.1). Genes: alr (HMP0721_1707, E6MI02)
  L-alanine = D-alanine [RHEA:20249]
